A KEGG organism pathway
Organism: Termitidicoccus mucosus (Prokaryotes > Bacteria > Verrucomicrobiota > Termitidicoccus)
Projected from a reference pathway through KEGG orthologs, so not all of it need apply to this organism.

## Interactions and regulation (reference wiring, genes placed by orthology)
Orthophosphate is linked to OH491_15095 [phoR] (relation type not given).
OH491_15095 [phoR] activates OH491_15100 [phoB] and OH491_14005 [phoB1] by phosphorylation.
OH491_15100 [phoB] induces expression of OH491_00720 [ALP].
OH491_14005 [phoB1] induces expression of OH491_00720 [ALP].
OH491_01000 [regX3] induces expression of OH491_00720 [ALP] and OH491_10650 [pstS]/OH491_18605 [pstS].
D-Glucose 6-phosphate is linked to OH491_06045 [uhpC] (relation type not given).
OH491_06045 [uhpC] activates OH491_11445 [uhpB].
creC activates creB by phosphorylation.
Copper is linked to OH491_13940 [cusS] (relation type not given).
Potassium cation activates OH491_05390 [kdpD]/OH491_10625 [kdpD].
OH491_05390 [kdpD]/OH491_10625 [kdpD] activates OH491_05385 [kdpE]/OH491_10620 [kdpE] by phosphorylation.
OH491_05385 [kdpE]/OH491_10620 [kdpE] induces expression of kdpA, kdpB and kdpC.
glnD activates OH491_25880 [glnB].
rpoN induces expression of OH491_27780 [pilA].
The complex of OH491_11220 [cheA] + OH491_08645 [mcp]/OH491_10875 [mcp]/OH491_10890 [mcp] + OH491_11215 [cheW] activates OH491_11110 [cheB] by phosphorylation.
OH491_11110 [cheB] inhibits OH491_08645 [mcp]/OH491_10875 [mcp]/OH491_10890 [mcp] by demethylation.
OH491_11105 [cheR] activates OH491_08645 [mcp]/OH491_10875 [mcp]/OH491_10890 [mcp] by methylation.

## Genes
OH491_15095: ATP-binding protein [K07636; EC 2.7.13.3]
OH491_15100: response regulator transcription factor [K07657]
OH491_14005: response regulator transcription factor [K07658]
OH491_00720: alkaline phosphatase [K01077; EC 3.1.3.1]
OH491_01000: response regulator transcription factor [K07776]
OH491_10650: phosphate ABC transporter substrate-binding protein [K02040]
OH491_18605: phosphate ABC transporter substrate-binding protein [K02040]
OH491_06070: phosphatase PAP2 family protein [K09474; EC 3.1.3.2]
OH491_08110: phosphatase PAP2 family protein [K09474; EC 3.1.3.2]
OH491_17825: phosphatase PAP2 family protein [K09474; EC 3.1.3.2]
OH491_00045: trypsin-like peptidase domain-containing protein [K04771; EC 3.4.21.107]
OH491_16205: DegQ family serine endoprotease [K04771; EC 3.4.21.107]
creC (OH491_10685): two-component system sensor histidine kinase CreC [K07641; EC 2.7.13.3]
creB (OH491_10680): two-component system response regulator CreB [K07663]
OH491_09875: efflux RND transporter periplasmic adaptor subunit [K07799]
OH491_09880: efflux RND transporter permease subunit [K07788]
OH491_13940: ATP-binding protein [K07644; EC 2.7.13.3]
OH491_22745: TolC family protein [K07796]
OH491_09740: efflux RND transporter periplasmic adaptor subunit [K07798]
OH491_22750: efflux RND transporter periplasmic adaptor subunit [K07798]
OH491_09745: CusA/CzcA family heavy metal efflux RND transporter [K07787]
OH491_22755: efflux RND transporter permease subunit [K07787]
OH491_10905: flagellin [K02406]
OH491_11180: flagellin [K02406]
OH491_11185: flagellin [K02406]
OH491_10980: FliA/WhiG family RNA polymerase sigma factor [K02405]
OH491_10975: MotA/TolQ/ExbB proton channel family protein [K02556]
OH491_05390: sensor histidine kinase KdpD [K07646; EC 2.7.13.3]
OH491_10625: ATP-binding protein [K07646; EC 2.7.13.3]
OH491_05385: response regulator [K07667]
OH491_10620: response regulator [K07667]
kdpA (OH491_05405): potassium-transporting ATPase subunit KdpA [K01546]
kdpB (OH491_05400): potassium-transporting ATPase subunit KdpB [K01547; EC 7.2.2.6]
kdpC (OH491_05395): K(+)-transporting ATPase subunit C [K01548]
OH491_21935: COX15/CtaA family protein [K02259; EC 1.17.99.9]
OH491_09825: response regulator [K07668]
dnaA (OH491_00005): chromosomal replication initiator protein DnaA [K02313]
OH491_17720: ATP-binding cassette domain-containing protein [K09697; EC 7.2.2.4]
OH491_17715: ABC transporter permease [K09696]
OH491_04225: OFA family MFS transporter [K08177]
OH491_08500: MFS transporter [K08177]
OH491_05805: response regulator transcription factor [K07684]
OH491_06045: MFS transporter [K07783]
OH491_11445: histidine kinase [K07675; EC 2.7.13.3]
OH491_10910: carbon storage regulator [K03563]
glnD (OH491_21870): [protein-PII] uridylyltransferase [K00990; EC 2.7.7.59]
OH491_25880: P-II family nitrogen regulator [K04751]
glnT (OH491_12560): type III glutamate--ammonia ligase [K01915; EC 6.3.1.2]
OH491_16180: glutamine synthetase beta-grasp domain-containing protein [K01915; EC 6.3.1.2]
OH491_22920: sigma 54-interacting transcriptional regulator [K02584]
OH491_23030: sigma 54-interacting transcriptional regulator [K02584]
OH491_10895: sigma-54 dependent transcriptional regulator [K07714]
rpoN (OH491_00025): RNA polymerase factor sigma-54 [K03092]
OH491_27780: prepilin-type N-terminal cleavage/methylation domain-containing protein [K02650]
OH491_09995: sigma-54 dependent transcriptional regulator [K11384]
OH491_11105: protein-glutamate O-methyltransferase [K00575; EC 2.1.1.80]
OH491_08645: methyl-accepting chemotaxis protein [K03406]
OH491_10875: methyl-accepting chemotaxis protein [K03406]
OH491_10890: methyl-accepting chemotaxis protein [K03406]
OH491_11215: chemotaxis protein CheW [K03408]
OH491_11220: chemotaxis protein CheA [K03407; EC 2.7.13.3]
OH491_11110: chemotaxis response regulator protein-glutamate methylesterase [K03412; EC 3.1.1.61, 3.5.1.44]
OH491_00530: TRAP transporter substrate-binding protein [K11688]
OH491_00525: TRAP transporter small permease subunit [K11689]
OH491_00520: TRAP transporter large permease subunit [K11690]
OH491_22515: c-type cytochrome [K08738]
OH491_25150: cbb3-type cytochrome c oxidase subunit I [K00404; EC 7.1.1.9]
OH491_25155: cbb3-type cytochrome c oxidase subunit II [K00405]
ccoN (OH491_20180): cytochrome-c oxidase, cbb3-type subunit I [K15862; EC 7.1.1.9]
OH491_20190: c-type cytochrome [K00406]
OH491_00245: cytochrome ubiquinol oxidase subunit I [K00425; EC 7.1.1.7]
OH491_00250: cytochrome d ubiquinol oxidase subunit II [K00426; EC 7.1.1.7]
OH491_03095: TolC family protein [K12340]
OH491_07595: TolC family protein [K12340]
OH491_19460: TolC family protein [K12340]
OH491_20915: TolC family protein [K12340]
OH491_00840: polysaccharide export protein [K01991]
OH491_08895: polysaccharide export protein [K01991]
OH491_21610: polysaccharide biosynthesis/export family protein [K01991]
OH491_00340: pectinesterase family protein [K01051; EC 3.1.1.11]
OH491_04360: RNA polymerase sigma factor [K23514]
OH491_18620: RNA polymerase sigma-70 factor [K23514]
OH491_18705: sigma-70 family RNA polymerase sigma factor [K23514]
OH491_18830: sigma-70 family RNA polymerase sigma factor [K23514]
OH491_03245: FecR domain-containing protein [K07165]
OH491_16495: FecR domain-containing protein [K07165]
OH491_25650: FecR domain-containing protein [K07165]

The pathway described above: Two-component system - Termitidicoccus mucosus
KEGG pathway tmv02020
Class: Environmental Information Processing > Signal transduction

Two-component signal transduction systems enable bacteria to sense, respond, and adapt to changes in their environment or in their intracellular state. Each two-component system consists of a sensor protein-histidine kinase (HK) and a response regulator (RR). In the prototypical two-component pathway, the sensor HK phosphorylates its own conserved His residue in response to a signal(s) in the environment. Subsequently, the phosphoryl group of HK is transferred onto a specific Asp residue on the RR. The activated RR can then effect changes in cellular physiology, often by regulating gene expression. Two-component pathways thus often enable cells to sense and respond to stimuli by inducing changes in transcription.
